Pyrimidine degradation in Ciceribacter thiooxidans F43B

Genome GCF_014126615.1 (Alphaproteobacteria); 7 of 7 orthologous groups present.

- SsuD, Pyrimidine monooxygenase RutA (COG2141; EC 1.14.99.46): H4I97_RS03255 (WP_182307526.1, 333 aa), H4I97_RS04075 (WP_182306654.1, 348 aa)
- PncA, Ureidoacrylate amidohydrolase (COG1335; EC 3.5.1.110): H4I97_RS02470 (WP_182306372.1, 240 aa), H4I97_RS05390 (WP_182306896.1, 208 aa), H4I97_RS16105 (WP_210297086.1, 188 aa), H4I97_RS21430 (WP_182307753.1, 221 aa), H4I97_RS22330 (WP_182307901.1, 192 aa)
- RidA, Enamine deaminase RidA (COG0251; EC 3.5.99.10): H4I97_RS05065 (WP_182306835.1, 113 aa), H4I97_RS07795 (WP_182307578.1, 128 aa), H4I97_RS08370 (WP_182307430.1, 155 aa), H4I97_RS18440 (WP_182308334.1, 115 aa), H4I97_RS18725 (WP_182308379.1, 157 aa), H4I97_RS19720 (WP_182308561.1, 129 aa)
- NfnB, Malonic semialdehyde reductase (COG0778; EC 1.1.1.298): H4I97_RS02525 (WP_182306383.1, 210 aa), H4I97_RS06010 (WP_182307008.1, 230 aa), H4I97_RS08190 (WP_182307400.1, 194 aa), H4I97_RS17340 (WP_182305833.1, 199 aa), H4I97_RS20495 (WP_182308822.1, 204 aa)
- YdfG, 3-hydroxy acid dehydrogenase (COG4221; 1.1.1.298;EC 1.1.1.381): H4I97_RS04170 (WP_182306673.1, 265 aa), H4I97_RS19175 (WP_182308452.1, 242 aa), H4I97_RS20700 (WP_182308888.1, 96 aa)
- RutF, NADH-flavin reductase (COG1853; EC 1.5.1.42): H4I97_RS06360 (WP_182307067.1, 164 aa), H4I97_RS08185 (WP_182307399.1, 204 aa), H4I97_RS15710 (WP_182305565.1, 176 aa)
- UraA, Xanthine/uracil permease (COG2233): H4I97_RS08835 (WP_182304312.1, 500 aa)
